Glycolysis in Bordetella genomosp. 11

Class: Carbohydrate degradation. Proteins placed by automatic annotation (unreviewed entries).

Sub-pathway: D-glyceraldehyde 3-phosphate and glycerone phosphate from D-glucose
Step 2 of 4: glucose-6-phosphate isomerase (EC 5.3.1.9). Genes: tal (CAL28_23910, A0A261UMX0)
  alpha-D-glucose 6-phosphate = beta-D-fructose 6-phosphate [RHEA:11816]
Step 4 of 4: fructose-bisphosphate aldolase (EC 4.1.2.13). Genes: CAL28_05440 (A0A261V0L0)
  beta-D-fructose 1,6-bisphosphate = D-glyceraldehyde 3-phosphate + dihydroxyacetone phosphate [RHEA:14729]

Sub-pathway: D-glyceraldehyde 3-phosphate from glycerone phosphate
Step 1 of 1: triose-phosphate isomerase (EC 5.3.1.1). Genes: tpiA (CAL28_21290, A0A261UNQ8)
  D-glyceraldehyde 3-phosphate = dihydroxyacetone phosphate [RHEA:18585]

Sub-pathway: pyruvate from D-glyceraldehyde 3-phosphate
Step 2 of 5: phosphoglycerate kinase (EC 2.7.2.3). Genes: pgk (CAL28_05205, A0A261V0P1)
  (2R)-3-phosphoglycerate + ATP = (2R)-3-phospho-glyceroyl phosphate + ADP [RHEA:14801]
Step 3 of 5: phosphoglycerate mutase (2,3-diphosphoglycerate-dependent) (EC 5.4.2.11); phosphoglycerate mutase (2,3-diphosphoglycerate-independent) (EC 5.4.2.12). Genes: gpmA (CAL28_27365, A0A261UNJ7)
  (2R)-2-phosphoglycerate = (2R)-3-phosphoglycerate [RHEA:15901]
Step 4 of 5: phosphopyruvate hydratase (EC 4.2.1.11). Genes: eno (CAL28_09375, A0A261UDN2)
  (2R)-2-phosphoglycerate = phosphoenolpyruvate + H2O [RHEA:10164]
Step 5 of 5: pyruvate kinase (EC 2.7.1.40). Genes: CAL28_06880 (A0A261US69)
  pyruvate + ATP = phosphoenolpyruvate + ADP + H(+) [RHEA:18157]
